A KEGG organism pathway
Organism: Frischella perrara (Prokaryotes > Bacteria > other Gammaproteobacteria > Frischella)
Genes are placed on KEGG's reference pathway by orthology. The organism may not use every step.

Genes
  FPB0191_02280: Peptidyl-prolyl cis-trans isomerase (rotamase) - cyclophilin family [K03767; EC 5.2.1.8]

The pathway described above: Viral life cycle - HIV-1 - Frischella perrara
KEGG pathway fpp03250
Class: Genetic Information Processing > Information processing in viruses
